L-arginine biosynthesis in Phreatobacter cathodiphilus

Class: Amino-acid biosynthesis. Proteins placed by automatic annotation (unreviewed entries).

Sub-pathway: N(2)-acetyl-L-ornithine from L-glutamate
Step 1 of 4: amino-acid N-acetyltransferase (EC 2.3.1.1); glutamate N-acetyltransferase (EC 2.3.1.35). Genes: argJ (C6569_19930, A0A2S0NG27)
  L-glutamate + acetyl-CoA = N-acetyl-L-glutamate + CoA + H(+) [RHEA:24292]
  N(2)-acetyl-L-ornithine + L-glutamate = N-acetyl-L-glutamate + L-ornithine [RHEA:15349]
Step 2 of 4: acetylglutamate kinase (EC 2.7.2.8). Genes: argB (C6569_15635, A0A2S0NE80)
  N-acetyl-L-glutamate + ATP = N-acetyl-L-glutamyl 5-phosphate + ADP [RHEA:14629]
Step 3 of 4: N-acetyl-gamma-glutamyl-phosphate reductase (EC 1.2.1.38). Genes: argC (C6569_08910, A0A2S0NB65)
  N-acetyl-L-glutamate 5-semialdehyde + phosphate + NADP(+) = N-acetyl-L-glutamyl 5-phosphate + NADPH + H(+) [RHEA:21588]
Step 4 of 4: acetylornithine transaminase (EC 2.6.1.11). Genes: argD (C6569_14100, A0A2S0ND71)
  N(2)-acetyl-L-ornithine + 2-oxoglutarate = N-acetyl-L-glutamate 5-semialdehyde + L-glutamate [RHEA:18049]

Sub-pathway: carbamoyl phosphate from bicarbonate
Step 1 of 1: carbamoyl-phosphate synthase (glutamine-hydrolyzing) (EC 6.3.5.5). Genes: carA (C6569_06940, A0A2S0N9N5)
  hydrogencarbonate + L-glutamine + 2 ATP + H2O = carbamoyl phosphate + L-glutamate + 2 ADP + phosphate + 2 H(+) [RHEA:18633]
  L-glutamine + H2O = L-glutamate + NH4(+) [RHEA:15889]
Step 1 of 1: carbamoyl-phosphate synthase (glutamine-hydrolyzing) (EC 6.3.5.5); carbamoyl-phosphate synthase (ammonia) (EC 6.3.4.16). Genes: carB (C6569_06910, A0A2S0N9G7)
  hydrogencarbonate + L-glutamine + 2 ATP + H2O = carbamoyl phosphate + L-glutamate + 2 ADP + phosphate + 2 H(+) [RHEA:18633]
  hydrogencarbonate + NH4(+) + 2 ATP = carbamoyl phosphate + 2 ADP + phosphate + 2 H(+) [RHEA:18029]

Sub-pathway: L-arginine from L-ornithine and carbamoyl phosphate
Step 2 of 3: argininosuccinate synthase (EC 6.3.4.5). Genes: argG (C6569_20680, A0A2S0NH67)
  L-citrulline + L-aspartate + ATP = 2-(N(omega)-L-arginino)succinate + AMP + diphosphate + H(+) [RHEA:10932]
Step 3 of 3: argininosuccinate lyase (EC 4.3.2.1). Genes: argH (C6569_20690, A0A2S0NI29)
  2-(N(omega)-L-arginino)succinate = fumarate + L-arginine [RHEA:24020]
